GDP-L-fucose biosynthesis via de novo pathway in Capnocytophaga endodontalis

Class: Nucleotide-sugar biosynthesis. Proteins placed by automatic annotation (unreviewed entries).

Sub-pathway: GDP-L-fucose from GDP-alpha-D-mannose
Step 2 of 2: GDP-L-fucose synthase (EC 1.1.1.271). Genes: fcl (CBG49_03995, A0A1Z4BLZ7)
  GDP-beta-L-fucose + NADP(+) = GDP-4-dehydro-alpha-D-rhamnose + NADPH + H(+) [RHEA:18885]
